Cobalamine/B12 biosynthesis in Paludibaculum fermentans P105

Genome GCF_015277775.1 (Acidobacteriota); 5 of 24 orthologous groups present.

- CysG, Uroporphyrinogen-III C-methyltransferase (COG0007; EC 2.1.1.107): IRI77_RS17810 (WP_228486795.1, 249 aa), IRI77_RS24820 (WP_194447687.1, 261 aa)
- PduO, Cob(II)alamin adenosyltransferase (COG2096; EC 2.5.1.17): IRI77_RS23655 (WP_194447473.1, 206 aa)
- CobQ, Cobyric acid synthase (COG1492; EC 6.3.5.10): IRI77_RS10095 (WP_194451947.1, 288 aa), IRI77_RS22185 (WP_267239322.1, 500 aa)
- CobU, Adenosyl cobinamide kinase/adenosyl cobinamide phosphate guanylyltransferase (COG2087; EC 2.7.7.62;EC 2.7.1.156): IRI77_RS10120 (WP_194451952.1, 171 aa)
- CobT, NaMN:DMB phosphoribosyltransferase (COG2038; EC 2.4.2.21): IRI77_RS10125 (WP_194451953.1, 336 aa)
Not found in this genome: CobF (COG2243), CobJ (COG1010), CobM (COG2875), CobK (COG2099), CobL (COG2241), CobL (COG2242), CobH (COG2082), CobB (COG1797), CobN (COG1429), CobT2 (COG4547), BtuR (COG2109), CbiB (COG1270), CobY (COG2266), CobS (COG0368), CbiK (COG4822), SirB (COG2138), CbiG (COG2073), CbiD (COG1903), CbiZ (COG1865)
